Amino acids and related molecules in Lysobacter concretionis Ko07 DSM 16239
Subsystem of EMBL GEMs Lysobacter concretionis Ko07 DSM 16239, a genome-scale metabolic model of Lysobacter concretionis Ko07 DSM 16239. It holds 6 reactions and 2 genes.
The model file names no subsystems; reactions are grouped by the subsystem or pathway that their identifiers have in BiGG, VMH, KEGG or MetaCyc, so a group may be only a fragment of its pathway.

reaction | equation | compartment | EC | gene rule | PMID
ARGN_1: Arginase | L-Arginine + H2O => Urea + L Ornithine | cytosol | 3.5.3.1 | WP_036191728.1 | -
ORNTAC_1: Ornithine transacetylase | N2-Acetyl-L-ornithine + L-Glutamate <=> N-Acetyl-L-glutamate + L Ornithine | cytosol | 2.3.1.35 | - | -
DHAD3: Dihydroxy acid dehydratase  2 3 dihydroxy 3 methylpentanoate | (R)-2,3-Dihydroxy-3-methylpentanoate => H2O + R 2 Oxo 3 methylpentanoate | cytosol | - | - | -
ILEDHr: Isoleucine dehydrogenase | H2O + L-Isoleucine + NAD+ <=> H+ + NADH + Ammonium + R 2 Oxo 3 methylpentanoate | cytosol | 1.4.1.20, 1.4.1.9 | WP_036194043.1 | -
MMSDHir: Methylmalonate semialdehyde dehydrogenase  acylating | CoA + NAD+ + S Methylmalonate semialdehyde => CO2 + NADH + Propanoyl-CoA | cytosol | - | - | -
SHSL3: O succinylhomoserine lyase  methanethiol | O-Succinyl-L-homoserine + Methanethiol => H+ + L-Methionine + Succinate | cytosol | 4.2.99.9 | - | -